Organism: Mycobacterium sherrisii. Proteins placed by automatic annotation (unreviewed entries).

Other members. Genes: BHQ21_10670 (A0A1E3SXP6), BHQ21_09080 (A0A1E3SYK5), BHQ21_07555 (A0A1E3T0P1), BHQ21_06745 (A0A1E3T271), BHQ21_06110 (A0A1E3T2T4), BHQ21_06740 (A0A1E3T443), BHQ21_06115 (A0A1E3T4A6), BHQ21_03455 (A0A1E3T5J9), BHQ21_03430 (A0A1E3T5K3), BHQ21_02575 (A0A1E3T6I9), BHQ21_03435 (A0A1E3T6V7)

Pathway: mycobactin biosynthesis (siderophore biosynthesis) in Mycobacterium sherrisii.
